A KEGG organism pathway
Organism: Enterobacter adelaidei (Prokaryotes > Bacteria > Enterobacteria > Enterobacter)
Derived from the reference map by orthology, which does not show that the pathway is active here.
Only part of this genome's gene assignments is listed here.

## Reactions
  3-[(3aS,4S,5R,7aS)-5-Hydroxy-7a-methyl-1-oxooctahydro-1H-inden-4-yl]-3-oxopropanoyl-CoA => Acetyl-CoA + (3aS,4S,5R,7aS)-5-Hydroxy-7a-methyl-1-oxooctahydro-1H-indene-4-carboxyl-CoA. 3-[(3aS,4S,5R,7aS)-5-Hydroxy-7a-methyl-1-oxooctahydro-1H-inden-4-yl]-3-oxopropanoyl-CoA + CoA <=> (3aS,4S,5R,7aS)-5-Hydroxy-7a-methyl-1-oxooctahydro-1H-indene-4-carboxyl-CoA + Acetyl-CoA (R13479, EC 2.3.1.16). Catalysed by acetyl-CoA acyltransferase: fadI (AAHF05_15585), fadA (AAHF05_21345).
  9-Carboxy-6-methyl-3,7-dioxononanoyl-CoA => Acetyl-CoA + 7-Carboxy-4-methyl-5-oxoheptanoyl-CoA. 9-Carboxy-6-methyl-3,7-dioxononanoyl-CoA + CoA <=> 7-Carboxy-4-methyl-5-oxoheptanoyl-CoA + Acetyl-CoA (R13483, EC 2.3.1.16). Catalysed by acetyl-CoA acyltransferase: fadI, fadA.
  3,24-Dioxocholest-4-en-26-oyl-CoA => Propanoyl-CoA + 3-Oxochol-4-en-24-oyl-CoA. 3,24-Dioxocholest-4-en-26-oyl-CoA + CoA <=> 3-Oxochol-4-en-24-oyl-CoA + Propanoyl-CoA (R13467, EC 2.3.1.16). Catalysed by acetyl-CoA acyltransferase: fadI, fadA.
  3,22-Dioxochol-4-en-24-oyl-CoA => Acetyl-CoA + 3-Oxopregnene-20-carboxyl-CoA. 3,22-Dioxochol-4-en-24-oyl-CoA + CoA <=> 3-Oxopregnene-20-carboxyl-CoA + Acetyl-CoA (R13471, EC 2.3.1.16). Catalysed by acetyl-CoA acyltransferase: fadI, fadA.

Name of this pathway: Steroid degradation - Enterobacter adelaidei
KEGG pathway eax00984
Class: Metabolism > Xenobiotics biodegradation and metabolism
